Malonyl-CoA biosynthesis in Fusarium acutatum

Class: Lipid metabolism. Proteins placed by automatic annotation (unreviewed entries).

Sub-pathway: malonyl-CoA from acetyl-CoA
Step 1 of 1: biotin carboxylase (EC 6.3.4.14); acetyl-CoA carboxylase (EC 6.4.1.2). Genes: FACUT_2129 (A0A8H4K0B0)
  N(6)-biotinyl-L-lysyl-[protein] + hydrogencarbonate + ATP = N(6)-carboxybiotinyl-L-lysyl-[protein] + ADP + phosphate + H(+) [RHEA:13501]
  hydrogencarbonate + acetyl-CoA + ATP = malonyl-CoA + ADP + phosphate + H(+) [RHEA:11308]
